Organism: Magnolia biondii
Source: MapMan bin assignment (PLAZA 5.0)

Genes assigned to this bin (1):
- MBI09_g36996_MAGBIO

MapMan bin: RNA processing > organelle machinery > pre-mRNA splicing > plastidial RNA splicing > group-II intron splicing > CRS2-CAF splicing factor complexes > component CRS2
Identifier: 16.11.4.1.1.9.1
Parent bin: RNA processing > organelle machinery > pre-mRNA splicing > plastidial RNA splicing > group-II intron splicing > CRS2-CAF splicing factor complexes
